alpha-Linolenic acid metabolism - Flagellimonas lutaonensis
KEGG pathway mlt00592
Organism: Flagellimonas lutaonensis (Prokaryotes > Bacteria > Bacteroidota > Flagellimonas)
Projected from a reference pathway through KEGG orthologs, so not all of it need apply to this organism.
Class: Metabolism > Lipid metabolism

## Reactions
3-Oxo-OPC8-CoA => OPC6-CoA. OPC6-CoA + Acetyl-CoA <=> CoA + 3-Oxo-OPC8-CoA (R07891, EC 2.3.1.16). Catalysed by acetyl-CoA acyltransferase: VC82_93.
3-Oxo-OPC6-CoA => OPC4-CoA. OPC4-CoA + Acetyl-CoA <=> CoA + 3-Oxo-OPC6-CoA (R07895, EC 2.3.1.16). Catalysed by acetyl-CoA acyltransferase: VC82_93.
3-Oxo-OPC4-CoA => (+)-7-Isojasmonic acid CoA. (+)-7-Isojasmonic acid CoA + Acetyl-CoA <=> CoA + 3-Oxo-OPC4-CoA (R07899, EC 2.3.1.16). Catalysed by acetyl-CoA acyltransferase: VC82_93.
